One subsystem of AGORA2 Klebsiella sp 1 1 55, a genome-scale metabolic model of Klebsiella sp 1 1 55, version 2.01: 38 reactions and 60 genes.
Reactions are grouped by the subsystem they have in other AGORA2 strains.

1. trans-4-Hydroxy-L-proline 2-epimerase, EC 5.1.1.8
   trans-4-hydroxy-L-proline <=> cis-4-Hydroxy-D-proline  (cytoplasm)
   Genes: 469608.3.peg.4533

2. cis-4-Hydroxy-D-proline:oxygen oxidoreductase (deaminating), EC 1.4.3.3
   cis-4-Hydroxy-D-proline + O2 => 1-Pyrroline-4-hydroxy-2-carboxylate + Hydrogen peroxide + H+  (cytoplasm)
   Genes: 469608.3.peg.4534

3. 1-Pyrroline-4-hydroxy-2-carboxylate aminohydrolase (decyclizing), EC 3.5.4.22
   1-Pyrroline-4-hydroxy-2-carboxylate + H2O + H+ <=> 2,5-Dioxopentanoate + Ammonium  (cytoplasm)
   Genes: 469608.3.peg.4531

4. 5-deoxyadenosine nuclosidase
   5-Deoxyadenosine + H2O => 5-deoxyribose + Adenine  (cytoplasm)

5. N-acetylornithine carbamoyltransferase, EC 2.1.3.9
   N(2)-acetyl-L-ornithine + Carbamoyl phosphate => N-Acetyl-L-citrulline + phosphate  (cytoplasm)
   Genes: 469608.3.peg.3990

6. Trans-aconitate methyltransferase, EC 2.1.1.144
   trans-Aconitate + S-Adenosyl-L-methionine => E-3-carboxy-2-pentenedioate 6-methyl ester + S-Adenosyl-L-homocysteine  (cytoplasm)
   Genes: 469608.3.peg.1243

7. acetylornithine transaminase, EC 2.6.1.11
   N(2)-acetyl-L-ornithine + 2-Oxoglutarate <=> 2-acetamido-5-oxopentanoate + L-glutamate  (cytoplasm)
   Genes: 469608.3.4866_7.peg

8. glutamate 5-kinase, EC 2.7.2.11
   ATP + L-glutamate => ADP + L-Glutamate 5-phosphate  (cytoplasm)
   Genes: 469608.3.2189.peg

9. Glutamate-5-semialdehyde dehydrogenase, reversible, EC 1.2.1.41
   L-Glutamate 5-phosphate + H+ + NADPH <=> L-Glutamate 5-semialdehyde + NADP+ + phosphate  (cytoplasm)
   Genes: 469608.3.2188.peg

10. ornithine transacetylase, EC 2.3.1.35
   N(2)-acetyl-L-ornithine + L-glutamate <=> N-acetyl-L-glutamate(2-) + Ornithine  (cytoplasm)
   Genes: 469608.3.1450_17.peg or 469608.3.4867_17.peg

11. acetylglutamate kinase, EC 2.7.2.8
   N-acetyl-L-glutamate(2-) + ATP => N-acetyl-L-gamma-glutamyl phosphate(3-) + ADP  (cytoplasm)
   Genes: 469608.3.peg.4865

12. Adenosylmethionine Decarboxylase, EC 4.1.1.50
   S-Adenosyl-L-methionine + H+ <=> S-Adenosylmethioninamine + CO2  (cytoplasm)
   Genes: 469608.3.peg.4344

13. allophanate hydrolase, EC 3.5.1.54
   Allophanate + H2O + 3 H+ => 2 CO2 + 2 Ammonium  (cytoplasm)
   Genes: 469608.3.peg.1142 or (469608.3.peg.1819 and 469608.3.peg.1820)

14. arginine decarboxylase, EC 4.1.1.19
   L-arginine + H+ => agmatinium(2+) + CO2  (cytoplasm)
   Genes: 469608.3.peg.3289

15. agmatinase, EC 3.5.3.11
   agmatinium(2+) + H2O => Putrescine + Urea  (cytoplasm)
   Genes: 469608.3.peg.2741 or 469608.3.peg.3288

16. Putrescine Transaminase, EC 2.6.1.29
   2-Oxoglutarate + Putrescine => 4-Aminobutanal + L-glutamate  (cytoplasm)
   Genes: 469608.3.peg.3418

17. urease, EC 3.5.1.5
   H2O + 2 H+ + Urea => CO2 + 2 Ammonium  (cytoplasm)
   Genes: 469608.3.peg.3376 and 469608.3.peg.3377 and 469608.3.peg.3378 and 469608.3.peg.3379 and 469608.3.peg.3380 and 469608.3.peg.3381 and 469608.3.peg.3382

18. Arginine succinyltransferase, EC 2.3.1.109
   L-arginine + Succinyl-CoA => CoA + H+ + N2-Succinyl-L-arginine  (cytoplasm)
   Genes: 469608.3.peg.1411 or 469608.3.peg.4725

19. Succinylarginine dihydrolase, EC 2.6.1.69
   2 H2O + 2 H+ + N2-Succinyl-L-arginine => CO2 + 2 Ammonium + N2-Succinyl-L-ornithine  (cytoplasm)
   Genes: 469608.3.peg.1409 or 469608.3.peg.4727

20. Succinylornithine transaminase, EC 2.6.1.81
   2-Oxoglutarate + N2-Succinyl-L-ornithine => L-glutamate + N2-Succinyl-L-glutamate 5-semialdehyde  (cytoplasm)
   Genes: 469608.3.peg.1412 or 469608.3.peg.4724

21. Succinylglutamic semialdehyde dehydrogenase, EC 1.2.1.71
   H2O + NAD+ + N2-Succinyl-L-glutamate 5-semialdehyde => 2 H+ + NADH + N2-Succinyl-L-glutamate  (cytoplasm)
   Genes: 469608.3.peg.1410 or 469608.3.peg.4726

22. Succinylglutamate desuccinylase, EC 3.5.1.96
   H2O + N2-Succinyl-L-glutamate => L-glutamate + Succinate  (cytoplasm)
   Genes: 469608.3.peg.1408 or 469608.3.peg.4728

23. L-Erythro-4-Hydroxyglutamate:2-Oxoglutarate Aminotransferase, EC 2.6.1.1
   2-Oxoglutarate + erythro-4-hydroxy-L-glutamate(1-) => 4-hydroxy-2-oxoglutarate(2-) + L-glutamate  (cytoplasm)
   Genes: 469608.3.peg.1489 or 469608.3.peg.2051 or 469608.3.peg.238 or 469608.3.peg.2472 or 469608.3.peg.2489 or (469608.3.peg.2633 and 469608.3.peg.2634) or 469608.3.peg.2770 or 469608.3.peg.4573 or 469608.3.peg.4650 or 469608.3.peg.4701 or 469608.3.peg.781

24. 2-dehydro-3-deoxy-phosphogluconate aldolase, EC 4.1.2.14
   4-hydroxy-2-oxoglutarate(2-) <=> glyoxylate + Pyruvate  (cytoplasm)
   Genes: 469608.3.peg.307 or (469608.3.peg.307 and 469608.3.peg.4003)

25. gamma-glutamyl-gamma aminobutyric acid dehydrogenase, EC 1.2.1.-
   gamma-glutamyl-gamma-butyraldehyde + H2O + NADP+ <=> gamma-glutamyl-gamma aminobutyric acid + 2 H+ + NADPH  (cytoplasm)
   Genes: 469608.3.peg.2112

26. Gamma-glutamyl-gamma aminobutyric acid dehydrogenase, NAD, EC 1.2.1.-
   gamma-glutamyl-gamma-butyraldehyde + H2O + NAD+ <=> gamma-glutamyl-gamma aminobutyric acid + 2 H+ + NADH  (cytoplasm)
   Genes: 469608.3.peg.2112

27. methylthioadenosine nucleosidase, EC 3.2.2.16
   5-Methylthioadenosine + H2O => 5-Methylthio-D-ribose + Adenine  (cytoplasm)
   Genes: 469608.3.peg.4292

28. 5-methylthioribose kinase, EC 2.7.1.100
   5-Methylthio-D-ribose + ATP => 5-Methylthio-5-deoxy-D-ribose 1-phosphate + ADP + H+  (cytoplasm)
   Genes: 469608.3.peg.2690

29. 5-Methylthioribose-1-Phosphate Isomerase, EC 5.3.1.23
   5-Methylthio-5-deoxy-D-ribose 1-phosphate <=> 5-Methylthio-5-deoxy-D-ribulose 1-phosphate  (cytoplasm)
   Genes: 469608.3.peg.2691

30. 5-Methylthio-5-Deoxy-D-Ribulose 1-Phosphate Dehydratase, EC 4.2.1.109
   5-Methylthio-5-deoxy-D-ribulose 1-phosphate => 2,3-diketo-5-methylthio-1-phosphopentane + H2O  (cytoplasm)
   Genes: 469608.3.peg.2700

31. L-ProlineNADP+ 5-oxidoreductase, EC 1.5.1.2
   NADP+ + L-proline <=> 1-Pyrroline-5-carboxylate + 2 H+ + NADPH  (cytoplasm)
   Genes: 469608.3.peg.1041 or 469608.3.peg.2377

32. L-ProlineNAD+ 5-Oxidoreductase, EC 1.5.1.2, 1.5.99.8
   NAD+ + L-proline => 1-Pyrroline-5-carboxylate + 2 H+ + NADH  (cytoplasm)
   Genes: 469608.3.peg.1041 or 469608.3.peg.2377

33. Proline Dehydrogenase, EC 1.5.-.-, 1.5.99.8
   FAD + L-proline => 1-Pyrroline-5-carboxylate + FADH2 + H+  (cytoplasm)
   Genes: 469608.3.peg.2135

34. Proline dehydrogenase (trans-4-Hydroxy-L-proline), EC 1.5.99.8
   trans-4-hydroxy-L-proline + FAD <=> L-1-Pyrroline-3-hydroxy-5-carboxylate + FADH2 + H+  (cytoplasm)
   Genes: 469608.3.peg.2135

35. Glutathionylspermidine amidase, EC 3.5.1.78
   Glutathionylspermidine + H2O => Reduced glutathione + Spermidine  (cytoplasm)
   Genes: 469608.3.peg.3329

36. Glutathionylspermidine synthetase, EC 6.3.1.8
   ATP + Reduced glutathione + Spermidine => ADP + Glutathionylspermidine + H+ + phosphate  (cytoplasm)
   Genes: 469608.3.peg.3329

37. Spermidine acetyltransferase, EC 2.3.1.57
   Acetyl-CoA + Spermidine => N(1)-acetylspermidinium(2+) + CoA + H+  (cytoplasm)
   Genes: 469608.3.peg.1317

38. Spermidine acetyltransferase (N8), EC 2.3.1.57, 2.6.1.29
   Acetyl-CoA + Spermidine => CoA + H+ + N(8)-acetylspermidinium(2+)  (cytoplasm)
   Genes: 469608.3.peg.1317

Genes: 469608.3.peg.4531, 469608.3.peg.4533, 469608.3.peg.4534, 469608.3.peg.4865, 469608.3.peg.3990, 469608.3.peg.1243, 469608.3.4866_7.peg, 469608.3.peg.4344, 469608.3.peg.2741, 469608.3.peg.3288, 469608.3.peg.1142, 469608.3.peg.1819, 469608.3.peg.1820, 469608.3.peg.3289, 469608.3.peg.1411, 469608.3.peg.4725, 469608.3.peg.307, 469608.3.peg.4003, 469608.3.peg.1489, 469608.3.peg.2051, 469608.3.peg.238, 469608.3.peg.2472, 469608.3.peg.2489, 469608.3.peg.2633, 469608.3.peg.2634, 469608.3.peg.2770, 469608.3.peg.4573, 469608.3.peg.4650, 469608.3.peg.4701, 469608.3.peg.781, 469608.3.2188.peg, 469608.3.peg.2112, 469608.3.2189.peg, 469608.3.peg.3329, 469608.3.peg.2700, 469608.3.peg.4292, 469608.3.peg.2691, 469608.3.peg.2690, 469608.3.1450_17.peg, 469608.3.4867_17.peg, 469608.3.peg.1041, 469608.3.peg.2377, 469608.3.peg.2135, 469608.3.peg.3418, 469608.3.peg.1409, 469608.3.peg.4727, 469608.3.peg.1408, 469608.3.peg.4728, 469608.3.peg.1410, 469608.3.peg.4726, 469608.3.peg.1412, 469608.3.peg.4724, 469608.3.peg.1317, 469608.3.peg.3376, 469608.3.peg.3377, 469608.3.peg.3378, 469608.3.peg.3379, 469608.3.peg.3380, 469608.3.peg.3381, 469608.3.peg.3382

Subsystem: Arginine and proline metabolism